Ribosome 30S subunit in Pusillimonas T7-7

Genome GCF_000209655.1 (Betaproteobacteria); 21 of 21 orthologous groups present.

- RpsA, Ribosomal protein S1 (COG0539): PT7_RS07230 (WP_013742561.1, 571 aa)
- RpsB, Ribosomal protein S2 (COG0052): PT7_RS05000 (WP_013742102.1, 249 aa)
- RpsC, Ribosomal protein S3 (COG0092): PT7_RS14095 (WP_013743954.1, 267 aa)
- RpsD, Ribosomal protein S4 or related protein (COG0522): PT7_RS13975 (WP_041682770.1, 207 aa)
- RpsE, Ribosomal protein S5 (COG0098): PT7_RS14015 (WP_013743939.1, 173 aa)
- RpsF, Ribosomal protein S6 (COG0360): PT7_RS02250 (WP_013741554.1, 126 aa)
- RpsG, Ribosomal protein S7 (COG0049): PT7_RS14160 (WP_013743967.1, 156 aa)
- RpsH, Ribosomal protein S8 (COG0096): PT7_RS14030 (WP_013743942.1, 131 aa)
- RpsI, Ribosomal protein S9 (COG0103): PT7_RS17205 (WP_013744590.1, 130 aa)
- RpsJ, Ribosomal protein S10 (COG0051): PT7_RS14145 (WP_013743964.1, 103 aa)
- RpsK, Ribosomal protein S11 (COG0100): PT7_RS13980 (WP_013743934.1, 133 aa)
- RpsL, Ribosomal protein S12 (COG0048): PT7_RS14165 (WP_041682771.1, 125 aa)
- RpsM, Ribosomal protein S13 (COG0099): PT7_RS13985 (WP_013743935.1, 121 aa)
- RpsN, Ribosomal protein S14 (COG0199): PT7_RS14035 (WP_013743943.1, 101 aa)
- RpsO, Ribosomal protein S15P/S13E (COG0184): PT7_RS09190 (WP_013742964.1, 89 aa)
- RpsP, Ribosomal protein S16 (COG0228): PT7_RS06875 (WP_013742489.1, 84 aa)
- RpsQ, Ribosomal protein S17 (COG0186): PT7_RS14080 (WP_013743951.1, 93 aa)
- RpsR, Ribosomal protein S18 (COG0238): PT7_RS02260 (WP_013741556.1, 90 aa)
- RpsS, Ribosomal protein S19 (COG0185): PT7_RS14105 (WP_013743956.1, 91 aa)
- RpsT, Ribosomal protein S20 (COG0268): PT7_RS03345 (WP_013741765.1, 87 aa)
- RpsU, Ribosomal protein S21 (COG0828): PT7_RS06750 (WP_013742464.1, 70 aa)
